L-tryptophan biosynthesis in Oryza sativa Indica Group

Class: Amino-acid biosynthesis. Proteins placed by automatic annotation (unreviewed entries).

Sub-pathway: L-tryptophan from chorismate
Step 4 of 5: indole-3-glycerol-phosphate synthase (EC 4.1.1.48). Genes: OsI_16244 (B8AV46), OsI_28767 (B8B9Q2), OsI_30567 (B8BDF0)
  1-(2-carboxyphenylamino)-1-deoxy-D-ribulose 5-phosphate + H(+) = (1S,2R)-1-C-(indol-3-yl)glycerol 3-phosphate + CO2 + H2O [RHEA:23476]
Step 5 of 5: tryptophan synthase (EC 4.2.1.20). Genes: OsI_13899 (A2XMX3), OsI_13900 (A2XMX4), OsI_13901 (A2XMX5), OsI_25135 (A2YIT3), OsI_27728 (A2YR01), OsI_13902 (B8ALB1)
  (1S,2R)-1-C-(indol-3-yl)glycerol 3-phosphate + L-serine = D-glyceraldehyde 3-phosphate + L-tryptophan + H2O [RHEA:10532]

Not placed at a step:
Other members. Genes: OsI_06663 (B8AFB5), OsI_10855 (B8AKD7)
